Organism: Calothrix parasitica NIES-267. Proteins placed by automatic annotation (unreviewed entries).

Sub-pathway: sn-glycerol 3-phosphate from glycerol
Step 1 of 1: glycerol kinase (EC 2.7.1.30). Genes: glpK (NIES267_25930, A0A1Z4LPH2)
  glycerol + ATP = sn-glycerol 3-phosphate + ADP + H(+) [RHEA:21644]

Pathway: glycerol degradation via glycerol kinase pathway (polyol metabolism) in Calothrix parasitica NIES-267.
